DTDP-L-rhamnose biosynthesis in Blautia obeum A2-162

Class: Carbohydrate biosynthesis. Proteins placed by automatic annotation (unreviewed entries).

Member: dTDP-4-dehydrorhamnose 3,5-epimerase (EC 5.1.3.13). Genes: CK5_33670 (D4LUV1)
  dTDP-4-dehydro-6-deoxy-alpha-D-glucose = dTDP-4-dehydro-beta-L-rhamnose [RHEA:16969]
Other members. Genes: CK5_19160 (D4LR94), CK5_33730 (D4LUV6)
